PlantSEED subsystem: Phylloquinone biosynthesis

Organism: Vitis vinifera. PlantSEED functional roles with their genes and reactions; genes were assigned by protein similarity to curated Arabidopsis enzymes.

Isochorismate synthase (EC 5.4.4.2)
  genes: GSVIVT01008052001
  Chorismate <=> Isochorismate
2-succinyl-5-enolpyruvyl-6-hydroxy-3-cyclohexene-1-carboxylic-acid synthase (EC 2.2.1.9)
  genes: GSVIVT01010143001, GSVIVT01010139001, GSVIVT01010141001
  2-Oxoglutarate + H+ + Isochorismate <=> CO2 + 2-Succinyl-5-enolpyruvyl-6-hydroxy-3-cyclohexene-1-carboxylate
2-succinyl-6-hydroxy-2,4-cyclohexadiene-1-carboxylate synthase (EC 4.2.99.20)
  genes: GSVIVT01010143001, GSVIVT01010139001, GSVIVT01010141001
  2-Succinyl-5-enolpyruvyl-6-hydroxy-3-cyclohexene-1-carboxylate => Pyruvate + SHCHC
O-succinylbenzoate synthase (EC 4.2.1.113)
  genes: GSVIVT01010143001, GSVIVT01010139001, GSVIVT01010141001
  SHCHC => H2O + Succinylbenzoate
O-succinylbenzoic acid--CoA ligase (EC 6.2.1.26)
  genes: GSVIVT01021658001
  ATP + CoA + Succinylbenzoate <=> ADP + Phosphate + Succinylbenzoyl-CoA
Naphthoate synthase (EC 4.1.3.36)
  genes: GSVIVT01013769001
  H+ + Succinylbenzoyl-CoA => H2O + 1,4-Dihydroxy-2-naphthoyl-CoA
1,4-dihydroxy-2-naphthoyl-CoA hydrolase (EC 3.1.2.28), plant type
  genes: GSVIVT01017703001
  H2O + 1,4-Dihydroxy-2-naphthoyl-CoA => CoA + H+ + 1-4-Dihydroxy-2-naphthoate
1,4-dihydroxy-2-naphthoate polyprenyltransferase (EC 2.5.1.74)
  genes: GSVIVT01015772001
  H+ + 1-4-Dihydroxy-2-naphthoate + Phytyl diphosphate => CO2 + PPi + 3-phytyl-1,4-naphtoquinol
2-heptaprenyl-1,4-naphthoquinone methyltransferase MenG of phylloquinone biosynthesis (EC 2.1.1.-)
  genes: GSVIVT01013791001, GSVIVT01013795001, GSVIVT01013797001
  S-Adenosyl-L-methionine + 3-phytyl-1,4-naphtoquinol <=> S-Adenosyl-homocysteine + H+ + Phytonadiol
Geranylgeranyl pyrophosphate synthetase (EC 2.5.1.29)
  genes: GSVIVT01017730001, GSVIVT01009654001
  Isopentenyldiphosphate + Farnesyldiphosphate => PPi + Geranylgeranyl diphosphate
Geranylgeranyl diphosphate reductase (EC 1.3.1.83)
  genes: GSVIVT01037438001, GSVIVT01007996001
  NADPH + H+ + Tetrahydrogeranylgeranyl diphosphate => NADP + Phytyl diphosphate
  NADPH + H+ + Dihydrogeranylgeranyl diphosphate => NADP + Tetrahydrogeranylgeranyl diphosphate
  NADPH + H+ + Geranylgeranyl diphosphate => NADP + Dihydrogeranylgeranyl diphosphate
  NADPH + H+ + GG-chl a <=> NADP + dihydroGG-chl a
  NADPH + 2 H+ + tetrahydroGG-chl a <=> NADP + Chlorophyll a
  NADPH + H+ + dihydroGG-chl a <=> NADP + tetrahydroGG-chl a

Class: Cofactors

MetaCyc pathways covered: phylloquinol biosynthesis; phytyl diphosphate biosynthesis